MapMan bin: Protein homeostasis > ubiquitin-proteasome system > membrane-associated protein degradation > chloroplast-associated protein degradation (CHLORAD) > E3 ubiquitin protein ligase (SP1)
Species: Fragaria vesca
Database: MapMan bin assignment (PLAZA 5.0)
Identifier: 19.2.4.3.1
Parent bin: Protein homeostasis > ubiquitin-proteasome system > membrane-associated protein degradation > chloroplast-associated protein degradation (CHLORAD)

Genes assigned to this bin (1):
- FvH4_2g24080
